Citrate cycle (TCA cycle) - Methanosarcina barkeri MS
KEGG pathway mby00020
Organism: Methanosarcina barkeri MS (Prokaryotes > Archaea > Methanobacteriota > Methanosarcina)
The steps and any description are KEGG's general ones. This genome's genes are matched to them by orthology.
Class: Metabolism > Carbohydrate metabolism

## Citrate cycle, first carbon oxidation, oxaloacetate => 2-oxoglutarate (module M00010, complete in this genome)
1) Oxaloacetate + Acetyl-CoA <=> Citrate. Citrate + CoA <=> Acetyl-CoA + H2O + Oxaloacetate (R00351, EC 2.3.3.1, 2.3.3.3). Catalysed by citrate synthase: MSBRM_0332; citrate (Re)-synthase: MSBRM_3186.
2) Citrate <=> Isocitrate. Citrate <=> cis-Aconitate + H2O (R01325, EC 4.2.1.3). Catalysed by aconitate hydratase: MSBRM_0333. Then: Isocitrate <=> cis-Aconitate + H2O (R01900, EC 4.2.1.3). Catalysed by aconitate hydratase: MSBRM_0333. Alternatively: Citrate <=> Isocitrate (R01324, EC 4.2.1.3). Catalysed by aconitate hydratase: MSBRM_0333.
3) Isocitrate <=> 2-Oxoglutarate. Isocitrate + NAD+ <=> 2-Oxoglutarate + CO2 + NADH + H+ (R00709, EC 1.1.1.41). Catalysed by isocitrate dehydrogenase (NAD+): MSBRM_3185.

## Citrate cycle (TCA cycle, Krebs cycle) (module M00009, partly present)
1) Acetyl-CoA + Oxaloacetate <=> Citrate. Reaction R00351 (MSBRM_0332, MSBRM_3186), as in step 1 of module M00010.
2) Citrate <=> Isocitrate. Reaction R01325 (MSBRM_0333), as in step 2 of module M00010. Then: Reaction R01900 (MSBRM_0333), as in step 2 of module M00010. Alternatively: Reaction R01324 (MSBRM_0333), as in step 2 of module M00010.
3) Isocitrate <=> 2-Oxoglutarate. Reaction R00709 (MSBRM_3185), as in step 3 of module M00010.
4) 2-Oxoglutarate + Enzyme N6-(lipoyl)lysine => [Dihydrolipoyllysine-residue succinyltransferase] S-succinyldihydrolipoyllysine. Reaction R00621 then R03316 or R01700. No gene is listed for this step.
5) [Dihydrolipoyllysine-residue succinyltransferase] S-succinyldihydrolipoyllysine <=> Succinyl-CoA + Enzyme N6-(dihydrolipoyl)lysine. Reaction R02570. No gene is listed for this step.
6) Enzyme N6-(dihydrolipoyl)lysine <=> Enzyme N6-(lipoyl)lysine. Reaction R07618. No gene is listed for this step.
- Alternative to steps 4-5: 2-Oxoglutarate <=> Succinyl-CoA. 2 Reduced ferredoxin + Succinyl-CoA + CO2 + 2 H+ <=> 2 Oxidized ferredoxin + 2-Oxoglutarate + CoA (R01197, EC 1.2.7.11, 1.2.7.3). Catalysed by 2-oxoglutarate/2-oxoacid ferredoxin oxidoreductase subunit alpha: MSBRM_2215; 2-oxoglutarate/2-oxoacid ferredoxin oxidoreductase subunit beta: MSBRM_2214.
7) Succinyl-CoA <=> Succinate. Reaction R00405 or R00432 or R00727 or R10343. No gene is listed for this step.
8) Succinate <=> Fumarate. Reaction R02164. No gene is listed for this step.
9) Fumarate <=> (S)-Malate. (S)-Malate <=> Fumarate + H2O (R01082, EC 4.2.1.2). Catalysed by fumarate hydratase subunit alpha: MSBRM_1583; fumarate hydratase subunit beta: MSBRM_1582.
10) (S)-Malate <=> Oxaloacetate. (S)-Malate + NAD+ <=> Oxaloacetate + NADH + H+ (R00342, EC 1.1.1.37). Catalysed by malate dehydrogenase: MSBRM_2946.

## Further reactions
- Pyruvate <=> Acetyl-CoA. 2 Reduced ferredoxin + Acetyl-CoA + CO2 + 2 H+ <=> 2 Oxidized ferredoxin + Pyruvate + CoA (R01196, EC 1.2.7.1, 1.2.7.11). Catalysed by pyruvate ferredoxin oxidoreductase alpha subunit: MSBRM_3494; pyruvate ferredoxin oxidoreductase beta subunit: MSBRM_1591, MSBRM_3495; pyruvate ferredoxin oxidoreductase delta subunit: MSBRM_3493; pyruvate ferredoxin oxidoreductase gamma subunit: MSBRM_3492; 2-oxoglutarate/2-oxoacid ferredoxin oxidoreductase subunit alpha: MSBRM_2215; 2-oxoglutarate/2-oxoacid ferredoxin oxidoreductase subunit beta: MSBRM_2214.
- Pyruvate => Oxaloacetate. ATP + Pyruvate + HCO3- <=> ADP + Orthophosphate + Oxaloacetate (R00344, EC 6.4.1.1). Catalysed by pyruvate carboxylase subunit A: MSBRM_2871; pyruvate carboxylase subunit B: MSBRM_2872.

## Modules complete in this genome
- Citrate cycle, first carbon oxidation, oxaloacetate => 2-oxoglutarate (M00010)
- Pyruvate oxidation, pyruvate => acetyl-CoA (M00307)
